Organism: Zostera marina
Source: MapMan bin assignment (PLAZA 5.0)

Genes assigned to this bin (1):
- Zosma05g18740

MapMan bin: DNA damage response > mismatch repair (MMR) > MSH2-x mismatch repair heterodimer components > component MSH3
Identifier: 14.7.1.2
Parent bin: DNA damage response > mismatch repair (MMR) > MSH2-x mismatch repair heterodimer components
